Glycolate biosynthesis in Allopusillimonas soli

Class: Organic acid metabolism. Proteins placed by automatic annotation (unreviewed entries).

Sub-pathway: glycolate from 2-phosphoglycolate
Step 1 of 1: phosphoglycolate phosphatase (EC 3.1.3.18). Genes: H0A68_14535 (A0A853FEK3)
  2-phosphoglycolate + H2O = glycolate + phosphate [RHEA:14369]
